Organism: Beta vulgaris
Source: MapMan bin assignment (PLAZA 5.0)

Genes assigned to this bin (3):
- EL10Ac7g16784
- EL10Ac7g17016
- EL10As8g23831

MapMan bin: Nutrient uptake > metal homeostasis > iron > long-distance iron transport > ferric cation chelator protein (FPN)
Identifier: 25.4.2.5.2
Parent bin: Nutrient uptake > metal homeostasis > iron > long-distance iron transport
